RNA biosynthesis > RNA polymerase III-dependent transcription > TFIIIc transcription factor complex > component TFC7/Tau55
Triticum dicoccoides, MapMan bin assignment (PLAZA 5.0)

Identifier: 15.4.4.5
Parent bin: RNA biosynthesis > RNA polymerase III-dependent transcription > TFIIIc transcription factor complex

Genes assigned to this bin (3):
- TRIDC3BG074710
- TRIDC3BG075220
- TRIDC6BG000820
